One subsystem of EMBL GEMs Thioclava indica DT23 4, a genome-scale metabolic model of Thioclava indica DT23 4: 3 reactions and 2 genes.
The model file names no subsystems; reactions are grouped by the subsystem or pathway that their identifiers have in BiGG, VMH, KEGG or MetaCyc, so a group may be only a fragment of its pathway.

- Farnesyl diphosphate + 7 Isopentenyl diphosphate => 7 Diphosphate + All trans Decaprenyl diphosphate in the cytosol. Decaprenyl synthase (EC 2.5.1.91), encoded by WP_081847088.1.
- Isopentenyl diphosphate + All trans Decaprenyl diphosphate => Diphosphate + Undecaprenyl diphosphate in the cytosol. Undecaprenyl-diphosphate synthase, encoded by WP_081847088.1.
- 2-C-methyl-D-erythritol 2,4-cyclodiphosphate + H+ => 1-hydroxy-2-methyl-2-(E)-butenyl 4-diphosphate + H2O in the cytosol. 2C-methyl-D-erythritol 2,4 cyclodiphosphate dehydratase, encoded by WP_038130955.1.

Genes: WP_081847088.1, WP_038130955.1

Subsystem: Polyprenyl Metabolism